A KEGG organism pathway
Organism: Spongiibacter sp. IMCC21906 (Prokaryotes > Bacteria > other Gammaproteobacteria > Spongiibacter)
Derived from the reference map by orthology, which does not show that the pathway is active here.

Genes:
- IMCC21906_01869: single-stranded-DNA-specific exonuclease RecJ [K07462; EC 3.1.-.-]
- IMCC21906_02893: single-strand binding protein [K03111]
- IMCC21906_00944: single stranded DNA-binding protein [K03111]
- IMCC21906_00432: DNA replication and repair protein RecF [K03629]
- IMCC21906_01836: DNA replication and repair protein RecO [K03584]
- IMCC21906_02083: DNA replication and repair protein RecR [K06187]
- IMCC21906_01905: protein RecA [K03553]
- IMCC21906_00492: DNA polymerase I [K02335; EC 2.7.7.7]
- IMCC21906_02760: Holliday junction DNA helicase subunit RuvA [K03550]
- IMCC21906_02759: Holliday junction DNA helicase subunit RuvB [K03551; EC 5.6.2.4]
- IMCC21906_02761: Holliday junction endonuclease RuvC [K01159; EC 3.1.21.10]
- IMCC21906_00305: ATP-dependent DNA helicase RecG [K03655; EC 5.6.2.4]
- IMCC21906_00470: putative transcriptional regulator with HTH domain [K03655; EC 5.6.2.4]
- IMCC21906_01128: UvrD-like helicase C-terminal domain/AAA domain [K03581; EC 3.1.11.5]
- IMCC21906_02628: DNA-directed DNA polymerase III PolC [K02337; EC 2.7.7.7]
- IMCC21906_00431: DNA polymerase III, beta subunit [K02338; EC 2.7.7.7]
- IMCC21906_02085: DNA polymerase III, subunit gamma/tau [K02343; EC 2.7.7.7]
- IMCC21906_03179: DNA polymerase III, delta subunit [K02340; EC 2.7.7.7]
- IMCC21906_02151: DNA polymerase III, delta' subunit [K02341; EC 2.7.7.7]
- IMCC21906_02106: DNA polymerase III, epsilon subunit [K02342; EC 2.7.7.7]
- IMCC21906_02509: DNA polymerase III, chi subunit [K02339; EC 2.7.7.7]
- IMCC21906_00657: replication restart DNA helicase PriA [K04066; EC 5.6.2.4]

Name of this pathway: Homologous recombination - Spongiibacter sp. IMCC21906
KEGG pathway spoi03440
Class: Genetic Information Processing > Replication and repair
